Organism: Sporisorium reilianum SRZ2. Proteins placed by automatic annotation (unreviewed entries).

Sub-pathway: NAD(+) from nicotinamide D-ribonucleotide
Step 1 of 1: nicotinamide-nucleotide adenylyltransferase (EC 2.7.7.1). Genes: sr10506.2 (E6ZU59)
  beta-nicotinamide D-ribonucleotide + ATP + H(+) = diphosphate + NAD(+) [RHEA:21360]

Sub-pathway: nicotinate D-ribonucleotide from nicotinate
Step 1 of 1: nicotinate phosphoribosyltransferase (EC 6.3.4.21). Genes: sr15337 (E6ZPW1)
  5-phospho-alpha-D-ribose 1-diphosphate + nicotinate + ATP + H2O = nicotinate beta-D-ribonucleotide + ADP + phosphate + diphosphate [RHEA:36163]

Sub-pathway: quinolinate from L-kynurenine
Step 1 of 3: kynurenine 3-monooxygenase (EC 1.14.13.9). Genes: BNA4 (sr13230, E6ZZ64)
  L-kynurenine + NADPH + O2 + H(+) = 3-hydroxy-L-kynurenine + NADP(+) + H2O [RHEA:20545]
Step 2 of 3: kynureninase (EC 3.7.1.3). Genes: BNA5 (sr15721, E6ZRE6)
  3-hydroxy-L-kynurenine + H2O = 3-hydroxyanthranilate + L-alanine + H(+) [RHEA:25143]
  L-kynurenine + H2O = anthranilate + L-alanine + H(+) [RHEA:16813]
Step 3 of 3: 3-hydroxyanthranilate 3,4-dioxygenase (EC 1.13.11.6). Genes: BNA1 (sr16294, E6ZS17)
  3-hydroxyanthranilate + O2 = (2Z,4Z)-2-amino-3-carboxymuconate 6-semialdehyde [RHEA:17953]

Sub-pathway: nicotinate D-ribonucleotide from quinolinate
Step 1 of 1: nicotinate-nucleotide diphosphorylase (carboxylating) (EC 2.4.2.19). Genes: sr15154 (E6ZNN0)
  nicotinate beta-D-ribonucleotide + CO2 + diphosphate = quinolinate + 5-phospho-alpha-D-ribose 1-diphosphate + 2 H(+) [RHEA:12733]

Sub-pathway: deamido-NAD(+) from nicotinate D-ribonucleotide
Step 1 of 1: nicotinate-nucleotide adenylyltransferase (EC 2.7.7.18); nicotinamide-nucleotide adenylyltransferase (EC 2.7.7.1). Genes: sr13250 (E7A045)
  nicotinate beta-D-ribonucleotide + ATP + H(+) = deamido-NAD(+) + diphosphate [RHEA:22860]
  beta-nicotinamide D-ribonucleotide + ATP + H(+) = diphosphate + NAD(+) [RHEA:21360]

Sub-pathway: NAD(+) from deamido-NAD(+) (L-Gln route)
Step 1 of 1: NAD(+) synthase (glutamine-hydrolyzing) (EC 6.3.5.1). Genes: sr14548 (E7A337)
  deamido-NAD(+) + L-glutamine + ATP + H2O = L-glutamate + AMP + diphosphate + NAD(+) + H(+) [RHEA:24384]

Pathway: NAD(+) biosynthesis (cofactor biosynthesis) in Sporisorium reilianum SRZ2.
